D-alanine biosynthesis in Hymenobacter crusticola

Class: Amino-acid biosynthesis. Proteins placed by automatic annotation (unreviewed entries).

Sub-pathway: D-alanine from L-alanine
Step 1 of 1: alanine racemase (EC 5.1.1.1). Genes: BXP70_12110 (A0A243WDN1)
  L-alanine = D-alanine [RHEA:20249]
